luteolin biosynthesis

Organism: Beta vulgaris subsp. vulgaris
Source: SugarbeetCyc enzyme list, placed on PMN pathways by enzyme name (computationally predicted pathway/genome database)

Identifier: PWY-5060
Pathway class: Flavone Biosynthesis
Linked pathways: (2S)-naringenin -> flavonoid biosynthesis
Evidence in the reference record: experimental
References: PMID 10652133, 3738520, 11130659, 11516175, 16137727, 2221917, 12782296, 11773526

Summary (from the reference record of this pathway):
General background: Flavones such as apigenin and luteolin represent one of the most abundant and important subclasses of the 9000 flavonoids described so far [PMID 10652133]. Flavones belong to the most widespread compounds in plants and have been found in all major land-plant lineages. The biosynthesis of flavones has been studied intensively because of their contribution to unique physiological and developmental processes in plants. Luteolin has a defined role as a signalling molecule involved in the induction and expression of nodulation genes [PMID 3738520]. Flavones in general have been demonstrated to be significantly involved in the evolvement of the preferred attractant for bee pollinators, i.e. blue flower colours which are restricted to the higher developed angiosperm plant families [PMID 11130659]. In addition, flavones possess antioxidative activity [PMID 11516175] frequently employed in the prevention of cancer and coronary heart disease [PMID 16137727]. About the pathway: The oxidation of flavanones to flavones is catalyzed by flavone synthases introducing a double bound between the C atoms 2 and 3 of the C-ring. Interestingly, the biosynthesis of flavone is carried out by two completely different flavone synthases, i.e. flavone synthase I (EC 1.14.11.22) and flavone synthase II. While flavone synthase II (FNS II), a membrane bound cytochrome P450 dependent monooxygenase is found in many plant families the soluble dioxygenase flavone synthase I (FNS I) has only been isolated from members of the Apiacea family to date [PMID 2221917]. FNS I belongs to the family of 2-oxoglutarate-dependent dioxygenases which are involved in many different metabolic processes of plants, bacteria, fungi and animals [PMID 11516175]. Among the five 2-oxoglutarate-dependent enzymes involved in flavonoid biosynthesis (compare flavonol biosynthesis) FNS I is considered highly pathway specific because of its distinct substrate specificity [PMID 12782296]. The flavone synthases I and II catalyze the 2,3-desaturation of the flavanone in one step, i.e. the formation of apigenin from naringnin and luteollin from eriodictyol, respectively (this pathway). Although it had been suggested that FSN I may catalyze a sequential C3 hydroxylation and dehydration a vicinal desaturation without the release of a free intermediate was experimentally verified [PMID 12782296]. The formation of the dihydroxylated B-ring compound luteolin requires an additional hydroxylation step carried out by the cytochrome P450 dependent monooxygenase flavonoid 3'(β)-hydroxylase [PMID 11773526]. The two possible routes leading to luteolin (via eridictyol or apigenin) are displayed in this pathway.

Reaction steps:
1. (2S)-naringenin + 2-oxoglutarate + dioxygen => apigenin + succinate + CO2 + H2O + H+ (EC 1.14.11.22; RXN-7686)
   no enzyme is linked to this step in the database
2. (2S)-naringenin + dioxygen + NADPH => apigenin + NADP+ + 2 H2O (EC 1.14.13; RXN-7650)
   no enzyme is linked to this step in the database
3. apigenin + a reduced [NADPH-hemoprotein reductase] + dioxygen => luteolin + an oxidized [NADPH-hemoprotein reductase] + H2O (EC 1.14.14.82; RXN66-587)
   no enzyme is linked to this step in the database
   follows step 1
4. (2S)-naringenin + dioxygen + NADPH => (2S)-eriodictyol + NADP+ + H2O (EC 1.14.14.82; RXN-7652)
   enzyme: flavonoid 3'-monooxygenase, encoded by BV7_169940_TIWY, BV1_002510_ZFTR, BV5_104000_PAEC, BV5_123410_KMJW, BV5_123860_XEHT, BV6_150870_ZWXC
5. (2S)-eriodictyol + 2-oxoglutarate + dioxygen => luteolin + succinate + CO2 + H2O (EC 1.14.11.22; RXN-7687)
   no enzyme is linked to this step in the database
6. H+ + (2S)-eriodictyol + NADPH + dioxygen => luteolin + NADP+ + 2 H2O (EC 1.14.13; RXN-7653)
   no enzyme is linked to this step in the database
   follows step 4

Genes (6): BV7_169940_TIWY, BV1_002510_ZFTR, BV5_104000_PAEC, BV5_123410_KMJW, BV5_123860_XEHT, BV6_150870_ZWXC
